Organism: Glycine max
Source: MapMan bin assignment (MapMan store resource 533)

Genes assigned to this bin (14):
- LOC100789649 (serine/threonine-protein kinase tricornered)
- LOC100811359 (serine/threonine-protein kinase tricornered)
- LOC100815717 (serine/threonine-protein kinase tricornered)
- LOC100805455 (serine/threonine-protein kinase tricornered)
- LOC100795087 (serine/threonine-protein kinase tricornered)
- LOC100783286 (serine/threonine-protein kinase tricornered)
- LOC100805940 (serine/threonine-protein kinase tricornered)
- LOC100805439 (serine/threonine-protein kinase tricornered)
- LOC100802177 (serine/threonine-protein kinase tricornered)
- LOC100814085 (serine/threonine-protein kinase tricornered)
- LOC100820558 (serine/threonine-protein kinase tricornered)
- LOC100783095 (serine/threonine-protein kinase tricornered)
- LOC100781770 (serine/threonine-protein kinase tricornered)
- LOC100779528 (serine/threonine-protein kinase tricornered)

MapMan bin: Protein modification > phosphorylation > AGC protein kinase superfamily > protein kinase (AGC-VII/NDR)
Identifier: 18.4.6.4
Parent bin: Protein modification > phosphorylation > AGC protein kinase superfamily
